A KEGG organism pathway
Organism: Geodermatophilus obscurus (Prokaryotes > Bacteria > Actinomycetota > Geodermatophilus)
Genes are placed on KEGG's reference pathway by orthology. The organism may not use every step.

[Reaction sequence 1 (genes listed for only part of it)]
1) L-Lysine => 5-Aminopentanamide. L-Lysine + Oxygen <=> 5-Aminopentanamide + CO2 + H2O (R00449, EC 1.13.12.2). Catalysed by lysine 2-monooxygenase: Gobs_1732.
2) 5-Aminopentanamide => 5-Aminopentanoate. 5-Aminopentanamide + H2O <=> 5-Aminopentanoate + Ammonia (R02273, EC 3.5.1.30). Catalysed by 5-aminopentanamidase: Gobs_1731.
3) 5-Aminopentanoate <=> 5-Oxopentanoate. 5-Aminopentanoate + 2-Oxoglutarate <=> 5-Oxopentanoate + L-Glutamate (R02274, EC 2.6.1.48). Catalysed by 4-aminobutyrate aminotransferase / (S)-3-amino-2-methylpropionate transaminase / 5-aminovalerate transaminase: Gobs_1723.
4) 5-Oxopentanoate <=> Glutarate. 5-Oxopentanoate + NAD+ + H2O <=> Glutarate + NADH + H+ (R02401, EC 1.2.1.20). Catalysed by succinate-semialdehyde dehydrogenase / glutarate-semialdehyde dehydrogenase: Gobs_2216, Gobs_2828, Gobs_3617, Gobs_4194.
5) Glutarate + 2-Oxoglutarate => (S)-2-Hydroxyglutarate + Succinate. Reaction R12216. No gene is listed for this step.
6) (S)-2-Hydroxyglutarate => 2-Oxoglutarate. (S)-2-Hydroxyglutarate + Quinone <=> 2-Oxoglutarate + Hydroquinone (R12217, EC 1.1.5.13). Catalysed by (S)-2-hydroxyglutarate dehydrogenase: Gobs_3780.
7) From the product of step 4: Glutarate => Glutaryl-CoA. Reaction R13035. No gene is listed for this step.
8) Glutaryl-CoA => Crotonoyl-CoA. Glutaryl-CoA + Electron-transferring flavoprotein <=> Crotonoyl-CoA + Reduced electron-transferring flavoprotein + CO2 (R02488, EC 1.3.8.6). Catalysed by glutaryl-CoA dehydrogenase: Gobs_1809, Gobs_2382.
9) Crotonoyl-CoA => (S)-3-Hydroxybutanoyl-CoA. (S)-3-Hydroxybutanoyl-CoA <=> Crotonoyl-CoA + H2O (R03026, EC 4.2.1.17). Catalysed by enoyl-CoA hydratase: Gobs_3773.
10) (S)-3-Hydroxybutanoyl-CoA <=> Acetoacetyl-CoA. Reaction R01975. No gene is listed for this step.
11) Acetoacetyl-CoA => Acetyl-CoA. 2 Acetyl-CoA <=> CoA + Acetoacetyl-CoA (R00238, EC 2.3.1.9). Catalysed by acetyl-CoA C-acetyltransferase: Gobs_0306, Gobs_0929, Gobs_3827, Gobs_4111.

[Further reactions]
* L-2-Aminoadipate 6-semialdehyde <=> L-2-Aminoadipate (R13037). Catalysed by L-aminoadipate-semialdehyde dehydrogenase: Gobs_1939.
* Enzyme N6-(dihydrolipoyl)lysine => Enzyme N6-(lipoyl)lysine. Enzyme N6-(dihydrolipoyl)lysine + NAD+ <=> Enzyme N6-(lipoyl)lysine + NADH + H+ (R07618, EC 1.8.1.4). Catalysed by dihydrolipoyl dehydrogenase: Gobs_2965, Gobs_3360.
* 4-Trimethylammoniobutanal => 4-Trimethylammoniobutanoate. 4-Trimethylammoniobutanal + NAD+ + H2O <=> 4-Trimethylammoniobutanoate + NADH + H+ (R03283, EC 1.2.1.3). Catalysed by aldehyde dehydrogenase (NAD+): Gobs_4391.

This pathway is Lysine degradation - Geodermatophilus obscurus.
KEGG pathway gob00310
Class: Metabolism > Amino acid metabolism
